EMBL GEMs Bacillus chagannorensis DSM 18086: Inorganic Ion Transport and Metabolism
Organism: Bacillus chagannorensis DSM 18086
12 reactions and 6 genes.
The model file names no subsystems; reactions are grouped by the subsystem or pathway that their identifiers have in BiGG, VMH, KEGG or MetaCyc, so a group may be only a fragment of its pathway.

1. Calcium / sodium antiporter (1:1)
   Calcium [cytosol] + Sodium [periplasm] ⇌ Sodium [cytosol] + Calcium [periplasm]
   Genes: WP_026697031.1 or WP_026697378.1

2. Cadmium (+2) transport in via permease (no H+)
   Cadmium [periplasm] → Cadmium [cytosol]

3. Chloride transport out via proton antiport (2:1) (periplasm)
   H+ [cytosol] + 2 Chloride [periplasm] → 2 Chloride [cytosol] + H+ [periplasm]

4. Copper transport in via permease (no H+)
   Cu2+ [periplasm] → Cu2+ [cytosol]

5. FMNH2-dependent monooxygenase (butanesulfonate), EC 1.14.14.5
   Butanesulfonate + Reduced FMN + O2 → Butanal + FMN + H+ + H2O + Sulfite  (cytosol)

6. Iron (II) transport via ABC system (periplasm)
   ATP [cytosol] + H2O [cytosol] + Fe2+ [periplasm] → ADP [cytosol] + Fe2+ [cytosol] + H+ [cytosol] + Phosphate [cytosol]
   Genes: WP_026698199.1

7. Potassium transport in via proton symport (periplasm)
   H+ [periplasm] + Potassium [periplasm] → H+ [cytosol] + Potassium [cytosol]
   Genes: WP_084406149.1

8. Magnesium (Mg+2) ABC transporter (ubtake, periplasm), EC 3.6.3.2
   ATP [cytosol] + H2O [cytosol] + Magnesium [periplasm] → ADP [cytosol] + H+ [cytosol] + Magnesium [cytosol] + Phosphate [cytosol]
   Genes: WP_051288187.1

9. Sodium transport out via proton antiport (cytoplasm to periplasm)
   Sodium [cytosol] + H+ [periplasm] → H+ [cytosol] + Sodium [periplasm]
   Genes: WP_051287959.1

10. Ammonia reversible transport (periplasm)
   Ammonium [periplasm] ⇌ Ammonium [cytosol]
   Genes: none (spontaneous)

11. Nickle (Ni+2) transport out via proton antiport (periplasm)
   Nickel [cytosol] + H+ [periplasm] → H+ [cytosol] + Nickel [periplasm]

12. Sulfate transport in via proton symport (periplasm to cytoplasm)
   H+ [periplasm] + Sulfate [periplasm] → H+ [cytosol] + Sulfate [cytosol]

Genes: WP_026697031.1, WP_026697378.1, WP_026698199.1, WP_084406149.1, WP_051288187.1, WP_051287959.1